Organism: Candidatus Burkholderia verschuerenii. Proteins placed by automatic annotation (unreviewed entries).

Sub-pathway: L-leucine from 3-methyl-2-oxobutanoate
Step 1 of 4: 2-isopropylmalate synthase (EC 2.3.3.13). Genes: leuA (BVER_04378c, A0A0L0MHL5)
  3-methyl-2-oxobutanoate + acetyl-CoA + H2O = (2S)-2-isopropylmalate + CoA + H(+) [RHEA:21524]
Step 2 of 4: 3-isopropylmalate dehydratase (EC 4.2.1.33). Genes: leuC (BVER_03167c, A0A0L0MAV7), leuD (BVER_03166c, A0A0L0MC44), BVER_04326c (A0A0L0MFE5), BVER_04327c (A0A0L0MGG8)
  (2R,3S)-3-isopropylmalate = (2S)-2-isopropylmalate [RHEA:32287]
Step 3 of 4: 3-isopropylmalate dehydrogenase (EC 1.1.1.85). Genes: leuB (BVER_03165c, A0A0L0MC69)
  (2R,3S)-3-isopropylmalate + NAD(+) = 4-methyl-2-oxopentanoate + CO2 + NADH [RHEA:32271]

Pathway: L-leucine biosynthesis (amino-acid biosynthesis) in Candidatus Burkholderia verschuerenii.
